Phosphatidylcholine biosynthesis in Jaapia argillacea MUCL 33604

Class: Phospholipid metabolism. Proteins placed by automatic annotation (unreviewed entries).

Member: phosphatidylethanolamine N-methyltransferase (EC 2.1.1.17). Genes: JAAARDRAFT_36757 (A0A067Q054)
  a 1,2-diacyl-sn-glycero-3-phosphoethanolamine + S-adenosyl-L-methionine = a 1,2-diacyl-sn-glycero-3-phospho-N-methylethanolamine + S-adenosyl-L-homocysteine + H(+) [RHEA:11164]
Member: phosphatidyl-N-methylethanolamine N-methyltransferase (EC 2.1.1.71). Genes: JAAARDRAFT_209364 (A0A067PLI9)
  a 1,2-diacyl-sn-glycero-3-phospho-N,N-dimethylethanolamine + S-adenosyl-L-methionine = a 1,2-diacyl-sn-glycero-3-phosphocholine + S-adenosyl-L-homocysteine + H(+) [RHEA:32739]
  a 1,2-diacyl-sn-glycero-3-phospho-N-methylethanolamine + S-adenosyl-L-methionine = a 1,2-diacyl-sn-glycero-3-phospho-N,N-dimethylethanolamine + S-adenosyl-L-homocysteine + H(+) [RHEA:32735]
Other members. Genes: JAAARDRAFT_41298 (A0A067PBL9), JAAARDRAFT_122345 (A0A067QFJ7)
